Organism: Streptomyces genisteinicus. Proteins placed by automatic annotation (unreviewed entries).

Member: apolipoprotein N-acyltransferase (EC 2.3.1.269). Genes: lnt (IAG43_03110, A0A7H0HN96), lnt (IAG43_04060, A0A7H0HNR8)
  N-terminal S-1,2-diacyl-sn-glyceryl-L-cysteinyl-[lipoprotein] + a glycerophospholipid = N-acyl-S-1,2-diacyl-sn-glyceryl-L-cysteinyl-[lipoprotein] + a 2-acyl-sn-glycero-3-phospholipid + H(+) [RHEA:48228]

Pathway: lipoprotein biosynthesis (N-acyl transfer) (protein modification) in Streptomyces genisteinicus.
